Fatty acid beta-oxidation in Longibacter salinarum

Class: Lipid metabolism. Proteins placed by automatic annotation (unreviewed entries).

Member: long-chain-acyl-CoA dehydrogenase (EC 1.3.8.8); medium-chain acyl-CoA dehydrogenase (EC 1.3.8.7). Genes: CRI94_08265 (A0A2A8CZH9)
  a long-chain 2,3-saturated fatty acyl-CoA + oxidized [electron-transfer flavoprotein] + H(+) = a long-chain (2E)-enoyl-CoA + reduced [electron-transfer flavoprotein] [RHEA:17721]
  a medium-chain 2,3-saturated fatty acyl-CoA + oxidized [electron-transfer flavoprotein] + H(+) = a medium-chain (2E)-enoyl-CoA + reduced [electron-transfer flavoprotein] [RHEA:14477]
Member: 3-hydroxyacyl-CoA dehydrogenase (EC 1.1.1.35). Genes: CRI94_08255 (A0A2A8D044), CRI94_02840 (A0A2A8D2N6)
  a (3S)-3-hydroxyacyl-CoA + NAD(+) = a 3-oxoacyl-CoA + NADH + H(+) [RHEA:22432]
Other members. Genes: CRI94_12625 (A0A2A8CW47)
